proanthocyanidins biosynthesis from flavanols

Organism: Zea mays M37W
Source: MaizeGDB_E2P2_M37W E2P2 pathway table (computationally predicted pathway/genome database)

Reaction steps:
1. a (2R,3S,4S)-leucoanthocyanidin + 2-oxoglutarate + dioxygen + H+ => an anthocyanidin with a 3-hydroxy group + succinate + CO2 + 2 H2O (EC 1.14.11.19; RXN-17677)
   no enzyme is linked to this step in the database
2. an anthocyanidin with a 3-hydroxy group + 2 NAD(P)H + H+ => a (2R,3R)-flavan-3-ol + 2 NAD(P)+ (EC 1.3.1.77; RXN-10693)
   enzyme: anthocyanidin reductase [(2R,3R)-flavan-3-ol-forming], encoded by Zm00032ab341750
3. a (2R,3R)-flavan-3-ol + UDP-α-D-glucose => a (2R,3R)-flavan-3-ol-3'-O-glucoside + UDP + H+ (EC 2.4.1; RXN-17698)
   no enzyme is linked to this step in the database
4. a (2R,3S,4S)-leucoanthocyanidin + NADPH + H+ => a (2R,3S)-flavan-3-ol + NADP+ + H2O (EC 1.17.1.3; RXN-10692)
   no enzyme is linked to this step in the database
5. a (2R,3S)-flavan-3-ol + UDP-α-D-glucose => a (2R,3S)-flavan-3-ol-3'-O-glucoside + UDP + H+ (EC 2.4.1; RXN-17699)
   no enzyme is linked to this step in the database
6. a (2R,3R)-flavan-3-ol-3'-O-glucoside + a (2R,3S)-flavan-3-ol-3'-O-glucoside + dioxygen => a proanthocyanidin + 2 H2O + 2 β-D-glucopyranose (RXN-10691)
   no enzyme is linked to this step in the database
   follows step 3

Genes (1): Zm00032ab341750

Identifier: PWY-641
Pathway class: Proanthocyanidin Biosynthesis
Linked pathways: an anthocyanidin -> anthocyanin biosynthesis; (2R,3S,4S)-leucocyanidin -> leucopelargonidin and leucocyanidin biosynthesis; (2R,3S,4S)-leucopelargonidin -> leucopelargonidin and leucocyanidin biosynthesis
Evidence in the reference record: experimental
References: PMID 12376625, 12368498, 11549766, 11283341

Summary (from the reference record of this pathway):
Proanthocyanin biosynthesis occurs in Arabidopsis mainly in the seed coat. Proanthocyanidin is a condensed tannin, or polymeric flavonol.
